Cell cycle organisation > organellar DNA replication > DNA recombination > recombination mediator (Whirly)
Glycine max, MapMan bin assignment (PLAZA 5.0)

Identifier: 13.5.7.1
Parent bin: Cell cycle organisation > organellar DNA replication > DNA recombination

Genes assigned to this bin (7):
- LOC100527314 (single-stranded DNA-bindig protein WHY2-like protein)
- LOC100804480 (single-stranded DNA-binding protein WHY1, chloroplastic)
- LOC106795219 (single-stranded DNA-binding protein WHY1, chloroplastic)
- LOC100789252 (single-stranded DNA-binding protein WHY1, chloroplastic)
- LOC100775220 (single-stranded DNA-binding protein WHY1, chloroplastic)
- LOC100817863 (single-stranded DNA-binding protein WHY2, mitochondrial)
- LOC100797370 (single-stranded DNA-binding protein WHY1, chloroplastic)
